Protoporphyrin-IX biosynthesis in Candidatus Midichloria mitochondrii IricVA

Class: Porphyrin-containing compound metabolism. Proteins placed by automatic annotation (unreviewed entries).

Sub-pathway: 5-aminolevulinate from glycine
Step 1 of 1: 5-aminolevulinate synthase (EC 2.3.1.37). Genes: hemA (midi_00769, F7XWL0)
  succinyl-CoA + glycine + H(+) = 5-aminolevulinate + CO2 + CoA [RHEA:12921]

Sub-pathway: coproporphyrinogen-III from 5-aminolevulinate
Step 1 of 4: porphobilinogen synthase (EC 4.2.1.24). Genes: midi_00106 (F7XUS8)
  2 5-aminolevulinate = porphobilinogen + 2 H2O + H(+) [RHEA:24064]
Step 2 of 4: hydroxymethylbilane synthase (EC 2.5.1.61). Genes: hemC (midi_00609, F7XW59)
  4 porphobilinogen + H2O = hydroxymethylbilane + 4 NH4(+) [RHEA:13185]
Step 3 of 4: uroporphyrinogen-III synthase (EC 4.2.1.75). Genes: hemD (midi_01093, F7XU11)
  hydroxymethylbilane = uroporphyrinogen III + H2O [RHEA:18965]
Step 4 of 4: uroporphyrinogen decarboxylase (EC 4.1.1.37). Genes: hemE (midi_00247, F7XV64)
  uroporphyrinogen III + 4 H(+) = coproporphyrinogen III + 4 CO2 [RHEA:19865]

Sub-pathway: protoporphyrin-IX from protoporphyrinogen-IX
Step 1 of 1. Genes: midi_00326 (F7XVD7)
  protoporphyrinogen IX + 3 A = protoporphyrin IX + 3 AH2 [RHEA:62000]
